Organism: Cercocebus atys. Proteins placed by automatic annotation (unreviewed entries).

Sub-pathway: L-asparagine from L-aspartate (L-Gln route)
Step 1 of 1: asparagine synthase (glutamine-hydrolyzing) (EC 6.3.5.4). Genes: ENSCATG00000038317.1 (A0A2K5MYF1)
  L-aspartate + L-glutamine + ATP + H2O = L-asparagine + L-glutamate + AMP + diphosphate + H(+) [RHEA:12228]

Pathway: L-asparagine biosynthesis (amino-acid biosynthesis) in Cercocebus atys.
